# Carbohydrate metabolism > oxidative pentose phosphate pathway > oxidative phase

Organism: Magnolia biondii
Source: MapMan bin assignment (PLAZA 5.0)

Carbohydrate metabolism > oxidative pentose phosphate pathway > oxidative phase > glucose-6-phosphate dehydrogenase (7):
- MBI11_g24610_MAGBIO
- MBI06_g43790_MAGBIO
- MBI16_g09916_MAGBIO
- MBI18_g09662_MAGBIO
- MBI16_g47365_MAGBIO
- MBI11_g31857_MAGBIO
- MBI16_g22133_MAGBIO

Carbohydrate metabolism > oxidative pentose phosphate pathway > oxidative phase > 6-phosphogluconolactonase (4):
MBI03_g11147_MAGBIO MBI12_g02420_MAGBIO MBI16_g03098_MAGBIO MBI19_g43180_MAGBIO

Carbohydrate metabolism > oxidative pentose phosphate pathway > oxidative phase > 6-phosphogluconate dehydrogenase (5):
- MBI15_g27837_MAGBIO
- MBI18_g05916_MAGBIO
- MBI18_g44601_MAGBIO
- MBI19_g17446_MAGBIO
- MBI19_g46814_MAGBIO

Identifier: 3.9.1
Parent bin: Carbohydrate metabolism > oxidative pentose phosphate pathway
Child terms with annotated genes: Carbohydrate metabolism > oxidative pentose phosphate pathway > oxidative phase > glucose-6-phosphate dehydrogenase (7); Carbohydrate metabolism > oxidative pentose phosphate pathway > oxidative phase > 6-phosphogluconolactonase (4); Carbohydrate metabolism > oxidative pentose phosphate pathway > oxidative phase > 6-phosphogluconate dehydrogenase (5)
